MapMan bin: Protein modification > glycosylation > N-linked glycosylation > dolichol-phosphate-linked oligosaccharide precursor assembly > ALG13-ALG14 UDP-N-acetylglucosamine transferase heterodimer > membrane-anchor component ALG14
Species: Arabidopsis thaliana
Database: MapMan bin assignment (MapMan store resource 532)
Identifier: 18.1.1.4.2.2
Parent bin: Protein modification > glycosylation > N-linked glycosylation > dolichol-phosphate-linked oligosaccharide precursor assembly > ALG13-ALG14 UDP-N-acetylglucosamine transferase heterodimer

Genes assigned to this bin (1):
- AT4G18230 (UDP-N-acetylglucosamine transferase subunit ALG14-like protein)
